Organism: Secale cereale
Source: MapMan bin assignment (PLAZA 5.0)

Genes assigned to this bin (2):
- GWHGASIY022382
- GWHGASIY038305

MapMan bin: RNA biosynthesis > transcriptional regulation > transcription factor (BBR/BPC)
Identifier: 15.5.32
Parent bin: RNA biosynthesis > transcriptional regulation
